TIMM50: predicted functional interactions
Reactome functional interaction network. Organism: Homo sapiens.

- TIMM50 has a predicted functional interaction (classifier score) with CHCHD4 (0.92), MTX1 (0.92), MTX2 (0.95), TIMM13 (0.97), TIMM22 (0.89), TIMM8A (0.92), TIMM8B (0.91), TOMM20 (0.92), TOMM22 (0.96), TOMM40 (0.90), TOMM5 (0.94), TOMM7 (0.94), TOMM70 (0.89), TUBA1A (0.89).